Organism: Brevundimonas subvibrioides ATCC 15264. Proteins placed by automatic annotation (unreviewed entries).

Sub-pathway: (R)-lactate from methylglyoxal
Step 2 of 2: hydroxyacylglutathione hydrolase (EC 3.1.2.6). Genes: gloB (Bresu_0819, D9QMG3)
  an S-(2-hydroxyacyl)glutathione + H2O = a 2-hydroxy carboxylate + glutathione + H(+) [RHEA:21864]

Pathway: methylglyoxal degradation (secondary metabolite metabolism) in Brevundimonas subvibrioides ATCC 15264.
